Glycine biosynthesis in Olivibacter domesticus

Class: Amino-acid biosynthesis. Proteins placed by automatic annotation (unreviewed entries).

Sub-pathway: glycine from L-serine
Step 1 of 1: glycine hydroxymethyltransferase (EC 2.1.2.1). Genes: glyA (SAMN05661044_03293, A0A1H7SN07)
  (6R)-5,10-methylene-5,6,7,8-tetrahydrofolate + glycine + H2O = (6S)-5,6,7,8-tetrahydrofolate + L-serine [RHEA:15481]
